Vitamin B12 metabolism in Enterococcus faecalis KB1
Subsystem of AGORA2 Enterococcus faecalis KB1, a genome-scale metabolic model of Enterococcus faecalis KB1, version 2.01. It holds 10 reactions.

1. Cobinamide adenyltransferase (CBIAT), EC 2.5.1.17
   ATP + Cobinamide + H+ ⇌ Adenosyl cobinamide + triphosphate(5-)  (cytosol)

2. Adenosyl cobinamide kinase (ADOCBIK), EC 2.7.1.156
   Adenosyl cobinamide + ATP → Adenosyl cobinamide phosphate + ADP + H+  (cytosol)

3. Adenosyl cobinamide phosphate guanyltransferase (ACBIPGT), EC 2.7.1.156
   Adenosyl cobinamide phosphate + GTP + H+ → Adenosine-GDP-cobinamide + Diphosphate  (cytosol)

4. Adenosylcobalamin 5-phosphate synthase (ADOCBLS), EC 3.1.3.73
   Adenosine-GDP-cobinamide + N1-(alpha-D-ribosyl)-5,6-dimethylbenzimidazole → Adenosylcobalamin + GMP + H+  (cytosol)

5. Oxygen Independent coproporphyrinogen-III oxidase (CPPPGO2), EC 1.3.99.22
   2 S-Adenosyl-L-methionine + Coproporphyrinogen III → 2 CO2 + 2 5-Deoxyadenosine + 2 L-methionine + Protoporphyrinogen IX  (cytosol)

6. protoporphyrinogen oxidase (anaerobic) (PPPGO3), EC 1.3.3.4
   3 Fumarate + Protoporphyrinogen IX → Protoporphyrin + 3 Succinate  (cytosol)

7. alpha-ribazole 5-phosphate phosphatase (RZ5PP), EC 3.1.3.-
   N1-(5-Phospho-alpha-D-ribosyl)-5,6-dimethylbenzimidazole + H2O → phosphate + N1-(alpha-D-ribosyl)-5,6-dimethylbenzimidazole  (cytosol)

8. uroporphyrinogen methyltransferase (UPP3MT), EC 2.1.1.107
   2 S-Adenosyl-L-methionine + Uroporphyrinogen III → 2 S-Adenosyl-L-homocysteine + dihydrosirohydrochlorin + H+  (cytosol)

9. sirohydrochlorin dehydrogenase (NAD) (SHCHD2), EC 1.3.1.76, 2.1.1.107
   dihydrosirohydrochlorin + NAD+ → H+ + NADH + sirohydrochlorin  (cytosol)

10. sirohydrochlorin ferrochelatase (SHCHF), EC 2.1.1.107, 1.3.1.76, 4.99.1.4
   Fe2+ + sirohydrochlorin → 3 H+ + Siroheme  (cytosol)